A KEGG organism pathway
Organism: Gilvimarinus japonicus (Prokaryotes > Bacteria > other Gammaproteobacteria > Gilvimarinus)
Genes are placed on KEGG's reference pathway by orthology. The organism may not use every step.
Only part of this genome's gene assignments is listed here.

Genes:
ligA (R50076_18930): DNA ligase (NAD+) [K01972; EC 6.5.1.2]
polA (R50076_01800): DNA polymerase I [K02335; EC 2.7.7.7]
mutY (R50076_05190): A/G-specific adenine glycosylase [K03575; EC 3.2.2.31]
ung (R50076_13540): uracil-DNA glycosylase [K03648; EC 3.2.2.27]
recJ (R50076_25100): single-stranded-DNA-specific exonuclease [K07462; EC 3.1.-.-]
mutM (R50076_33920): formamidopyrimidine-DNA glycosylase [K10563; EC 3.2.2.23, 4.2.99.18]
nth (R50076_19970): endonuclease III [K10773; EC 3.2.2.-, 4.2.99.18]

Name of this pathway: Base excision repair - Gilvimarinus japonicus
KEGG pathway gjp03410
Class: Genetic Information Processing > Replication and repair
